A KEGG organism pathway
Organism: Actinacidiphila bryophytorum (Prokaryotes > Bacteria > Actinomycetota > Actinacidiphila)
The steps and any description are KEGG's general ones. This genome's genes are matched to them by orthology.

## Reactions
  Pretetramid => 6-Methylpretetramide. S-Adenosyl-L-methionine + Pretetramid <=> S-Adenosyl-L-homocysteine + 6-Methylpretetramide (R09189, EC 2.1.1.-). Catalysed by C-methyltransferase: NYE86_14980.
  Tetracycline => Chlortetracycline. Tetracycline + FADH2 + Cl- + Oxygen + H+ <=> Chlortetracycline + FAD + 2 H2O (R11478, EC 1.14.19.49). Catalysed by tetracycline 7-halogenase / FADH2 O2-dependent halogenase: NYE86_15915, NYE86_16955.
  (S)-DNPA <=> 6-Deoxydihydrokalafungin (R06695). Catalysed by enoyl reductase: NYE86_17705.
  Reduced FMN + 6-Deoxydihydrokalafungin => FMN + Dihydrokalafungin. 6-Deoxydihydrokalafungin + Reduced FMN + Oxygen <=> Dihydrokalafungin + FMN + H2O (R09314, EC 1.14.14.-). Catalysed by two-component flavin-dependent monooxygenase: NYE86_15970.
  Dihydrokalafungin dihydroquinone form + Reduced FMN => FMN + DHKred-OH. Dihydrokalafungin dihydroquinone form + Reduced FMN + Oxygen <=> DHKred-OH + FMN + H2O (R09313, EC 1.14.14.-). Catalysed by two-component flavin-dependent monooxygenase: NYE86_15970.
  Tetrangomycin <=> Rabelomycin (R06656). Catalysed by bifunctional oxygenase/reductase: NYE86_15445, NYE86_15960.
  Rabelomycin <=> 11-Deoxylandomycinone (R09346). Catalysed by bifunctional oxygenase/reductase: NYE86_15445, NYE86_15960.
  7,9,12-Decaketide intermediate 3 <=> UWM6 (R09340). Catalysed by cyclase: NYE86_15475, NYE86_15930.
  UWM6 <=> Rabelomycin (R09341). Catalysed by bifunctional hydroxylase/dehydrase: NYE86_15480, NYE86_15925.
  2,3-Dehydro-UWM6 <=> Dehydrorabelomycin (R09343). Catalysed by bifunctional hydroxylase/dehydrase: NYE86_15480, NYE86_15925.

The pathway described above: Biosynthesis of type II polyketide products - Actinacidiphila bryophytorum
KEGG pathway abry01057
Class: Metabolism > Metabolism of terpenoids and polyketides
